Organism: Glycine soja
Source: PlantRegMap
Method: promoter scan with the factor's binding motif, no further support

Genes with the motif in their promoter (204):
glysoja_000202, glysoja_000628, glysoja_001262, glysoja_001485, glysoja_001699, glysoja_001943, glysoja_002377, glysoja_002378, glysoja_002712, glysoja_002793, glysoja_003529, glysoja_003656, glysoja_004550, glysoja_004583, glysoja_004877, glysoja_005414, glysoja_006199, glysoja_006354, glysoja_006883, glysoja_007467, glysoja_007837, glysoja_008190, glysoja_008196, glysoja_008268, glysoja_008559,
glysoja_009263, glysoja_009281, glysoja_009440, glysoja_009474, glysoja_009594, glysoja_010565, glysoja_010809, glysoja_010832, glysoja_011037, glysoja_011099, glysoja_011372, glysoja_011484, glysoja_011570, glysoja_011667, glysoja_011981, glysoja_012120, glysoja_013041, glysoja_013139, glysoja_013448, glysoja_013582, glysoja_013595, glysoja_014797, glysoja_014804, glysoja_014805, glysoja_015158,
glysoja_015288, glysoja_015383, glysoja_015561, glysoja_015752, glysoja_015967, glysoja_016009, glysoja_016036, glysoja_016481, glysoja_016594, glysoja_016628, glysoja_017098, glysoja_017129, glysoja_017148, glysoja_017629, glysoja_017723, glysoja_017809, glysoja_018120, glysoja_018313, glysoja_018319, glysoja_018983, glysoja_019195, glysoja_019270, glysoja_019308, glysoja_019409, glysoja_019502,
glysoja_019685, glysoja_019733, glysoja_019926, glysoja_020125, glysoja_020214, glysoja_020232, glysoja_020488, glysoja_020832, glysoja_020848, glysoja_021156, glysoja_021265, glysoja_021419, glysoja_021590, glysoja_021780, glysoja_022602, glysoja_022655, glysoja_022704, glysoja_023283, glysoja_023491, glysoja_023807, glysoja_024097, glysoja_024422, glysoja_024553, glysoja_024628, glysoja_024925,
glysoja_025150, glysoja_025853, glysoja_026008, glysoja_026786, glysoja_026922, glysoja_027065, glysoja_027316, glysoja_027317, glysoja_027473, glysoja_027538, glysoja_027766, glysoja_027994, glysoja_028528, glysoja_028697, glysoja_028732, glysoja_028952, glysoja_028997, glysoja_029380, glysoja_029537, glysoja_029879, glysoja_030399, glysoja_030405, glysoja_030580, glysoja_030892, glysoja_031173,
glysoja_031201, glysoja_031648, glysoja_031675, glysoja_031690, glysoja_032512, glysoja_032575, glysoja_033268, glysoja_033861, glysoja_033957, glysoja_034168, glysoja_034487, glysoja_034840, glysoja_034865, glysoja_035134, glysoja_035417, glysoja_035652, glysoja_035656, glysoja_035746, glysoja_035859, glysoja_036325, glysoja_036637, glysoja_037491, glysoja_037545, glysoja_038220, glysoja_038391,
glysoja_038424, glysoja_038551, glysoja_038602, glysoja_038710, glysoja_038894, glysoja_038917, glysoja_039040, glysoja_039230, glysoja_039254, glysoja_039295, glysoja_039818, glysoja_039834, glysoja_040165, glysoja_040494, glysoja_040667, glysoja_040948, glysoja_041667, glysoja_041733, glysoja_041912, glysoja_041949, glysoja_042314, glysoja_042336, glysoja_042490, glysoja_042740, glysoja_042929,
glysoja_042992, glysoja_043151, glysoja_043320, glysoja_043630, glysoja_043639, glysoja_044010, glysoja_044332, glysoja_044727, glysoja_045046, glysoja_045103, glysoja_045279, glysoja_046484, glysoja_046657, glysoja_046743, glysoja_046849, glysoja_047032, glysoja_047240, glysoja_047280, glysoja_047488, glysoja_047542, glysoja_048281, glysoja_048733, glysoja_048913, glysoja_048979, glysoja_049508,
glysoja_049839, glysoja_049988, glysoja_050153, glysoja_050343

Regulon: glysoja_040556 targets
